# Rpl36a
Organism: Rattus norvegicus (translated from human by orthology)
Evidence: text mining, prediction, high-throughput screens or automatic expansion of pathway diagrams; not curated as such by hand
Identifier: P83883
Protein name: Large ribosomal subunit protein eL42

Text-mined or predicted regulation:
Transcription factors without a cited paper, each regulates transcription of Rpl36a: A0A8I5ZMQ8, Ets1, Fos, Gata3, Mitf, Tfap2c [PAZAR, DoRothEA confidence D]; Elf5, Irf3, Smad5 [ReMap, DoRothEA confidence D]; Spi1 [ENCODE-proximal]